Organism: Capsicum annuum
Source: MapMan bin assignment (PLAZA 5.0)

Genes assigned to this bin (2):
- CAN.G170.106
- CAN.G332.2

MapMan bin: Polyamine metabolism > putrescine biosynthesis > plastidial/nuclear pathway > arginine decarboxylase
Identifier: 8.1.1.1
Parent bin: Polyamine metabolism > putrescine biosynthesis > plastidial/nuclear pathway
